Coenzyme A biosynthesis in Marinobacter nitratireducens

Class: Cofactor biosynthesis. Proteins placed by automatic annotation (unreviewed entries).

Sub-pathway: CoA from (R)-pantothenate
Step 1 of 5: pantothenate kinase (EC 2.7.1.33). Genes: coaX (D777_00351, A0A072N9H7)
  (R)-pantothenate + ATP = (R)-4'-phosphopantothenate + ADP + H(+) [RHEA:16373]
Step 3 of 5: phosphopantothenoylcysteine decarboxylase (EC 4.1.1.36); phosphopantothenate--cysteine ligase (CTP) (EC 6.3.2.5). Genes: coaBC (D777_02756, A0A072MZE8)
  N-[(R)-4-phosphopantothenoyl]-L-cysteine + H(+) = (R)-4'-phosphopantetheine + CO2 [RHEA:16793]
  (R)-4'-phosphopantothenate + L-cysteine + CTP = N-[(R)-4-phosphopantothenoyl]-L-cysteine + CMP + diphosphate + H(+) [RHEA:19397]
Step 4 of 5: pantetheine-phosphate adenylyltransferase (EC 2.7.7.3). Genes: coaD (D777_02771, A0A072MZG1)
  (R)-4'-phosphopantetheine + ATP + H(+) = 3'-dephospho-CoA + diphosphate [RHEA:19801]
Step 5 of 5: dephospho-CoA kinase (EC 2.7.1.24). Genes: coaE (D777_01970, A0A072N2C5)
  3'-dephospho-CoA + ATP = ADP + CoA + H(+) [RHEA:18245]
